Organism: Aequorivita lipolytica. Proteins placed by automatic annotation (unreviewed entries).

Sub-pathway: L-glutamate 5-semialdehyde from L-glutamate
Step 1 of 2: glutamate 5-kinase (EC 2.7.2.11). Genes: proB (ESV24_04760, A0A5C6YS73)
  L-glutamate + ATP = L-glutamyl 5-phosphate + ADP [RHEA:14877]
Step 2 of 2: glutamate-5-semialdehyde dehydrogenase (EC 1.2.1.41). Genes: proA (ESV24_04765, A0A5C6YRX0)
  L-glutamate 5-semialdehyde + phosphate + NADP(+) = L-glutamyl 5-phosphate + NADPH + H(+) [RHEA:19541]

Sub-pathway: L-proline from L-glutamate 5-semialdehyde
Step 1 of 1: pyrroline-5-carboxylate reductase (EC 1.5.1.2). Genes: proC (ESV24_04755, A0A5C6YQP3)
  L-proline + NADP(+) = (S)-1-pyrroline-5-carboxylate + NADPH + 2 H(+) [RHEA:14109]
  L-proline + NAD(+) = (S)-1-pyrroline-5-carboxylate + NADH + 2 H(+) [RHEA:14105]

Not placed at a step:
Other members. Genes: rocD (ESV24_14355, A0A5C6YKT8)

Pathway: L-proline biosynthesis (amino-acid biosynthesis) in Aequorivita lipolytica.
